MapMan bin: Vesicle trafficking > post-Golgi trafficking > vesicle tethering > RAB5-RAB7-dependent pathway > small GTPase (RAB5)
Species: Aquilegia oxysepala
Database: MapMan bin assignment (PLAZA 5.0)
Identifier: 22.3.4.5.1
Parent bin: Vesicle trafficking > post-Golgi trafficking > vesicle tethering > RAB5-RAB7-dependent pathway

Genes assigned to this bin (3):
- Aqoxy2G01778
- Aqoxy3G04172
- Aqoxy7G01691
